One subsystem of phaeogem Chrysoparadoxa australica, a genome-scale metabolic model of Chrysoparadoxa australica: 4 reactions and 18 genes.

reaction | equation | compartment | EC | gene rule | PMID
Protoporphyrin ferro-lyase | protoheme + 2 H+ <-> protoporphyrin IX + Fe2+ | cytosol | - | (C_australica_Contig_2375_1_3) or (C_australica_Contig_242_9_14) or (C_australica_Contig_955_3_1) or (C_australica_Contig_2375_1_3 and C_australica_Contig_955_3_1) or (C_australica_Contig_143_18_1) | -
Uroporphyrinogen-III carboxy-lyase | uroporphyrinogen-III + 4 H+ -> coproporphyrinogen III + 4 CO2 | cytosol | - | (C_australica_Contig_14_12_1) or (C_australica_Contig_402_10_3) or (C_australica_Contig_153_20_1) or (C_australica_Contig_11174_1_1 and C_australica_Contig_7008_1_1 and C_australica_Contig_5690_3_1) or (C_australica_Contig_153_20_1 and C_australica_Contig_5894_2_1) or (C_australica_Contig_7008_1_1) or (C_australica_Contig_5690_3_1) or (C_australica_Contig_11174_1_1) or (C_australica_Contig_203_5_1) | -
Coproporphyrinogen:oxygen oxidoreductase(decarboxylating) | coproporphyrinogen III + dioxygen + 2 H+ -> protoporphyrinogen IX + 2 CO2 + 2 H2O | cytosol | - | (C_australica_Contig_1048_7_1) or (C_australica_Contig_927_2_3) or (C_australica_Contig_15748_1_1) or (C_australica_Contig_12567_2_1) or (C_australica_Contig_927_2_3 and C_australica_Contig_12567_2_1) | -
Protoporphyrinogen-IX:oxygen oxidoreductase | protoporphyrinogen IX + 3 dioxygen -> protoporphyrin IX + 3 hydrogen peroxide | cytosol | - | C_australica_Contig_13474_1_1 and C_australica_Contig_134_13_1 | -

Subsystem: heme b biosynthesis I (aerobic)